Cell cycle organisation > cell cycle control > regulation > MuvB/DREAM regulatory complexes > component TCX5/6
Schrenkiella parvula, MapMan bin assignment (PLAZA 5.0)

Identifier: 13.1.2.1.3
Parent bin: Cell cycle organisation > cell cycle control > regulation > MuvB/DREAM regulatory complexes

Genes assigned to this bin (4):
Sp2g21840 Sp3g14520 Sp3g33400 Sp7g26940
